UDP-alpha-D-glucuronate biosynthesis in Stenotrophomonas acidaminiphila

Class: Nucleotide-sugar biosynthesis. Proteins placed by automatic annotation (unreviewed entries).

Sub-pathway: UDP-alpha-D-glucuronate from UDP-alpha-D-glucose
Step 1 of 1: UDP-glucose 6-dehydrogenase (EC 1.1.1.22). Genes: AOT14_23110 (A0A0S1B0U1)
  UDP-alpha-D-glucose + 2 NAD(+) + H2O = UDP-alpha-D-glucuronate + 2 NADH + 3 H(+) [RHEA:23596]
